Citrate cycle (TCA cycle) - Sphingomonas hankookensis
KEGG pathway shan00020
Organism: Sphingomonas hankookensis (Prokaryotes > Bacteria > Alphaproteobacteria > Sphingomonas)
Genes are placed on KEGG's reference pathway by orthology. The organism may not use every step.
Class: Metabolism > Carbohydrate metabolism

## Citrate cycle, first carbon oxidation, oxaloacetate => 2-oxoglutarate (module M00010, complete in this genome)
Step 1: Oxaloacetate + Acetyl-CoA <=> Citrate. Citrate + CoA <=> Acetyl-CoA + H2O + Oxaloacetate (R00351, EC 2.3.3.1). Catalysed by citrate synthase: PPZ50_13205.
Step 2: Citrate <=> Isocitrate. Citrate <=> cis-Aconitate + H2O (R01325, EC 4.2.1.3). Catalysed by aconitate hydratase A / 2-methylisocitrate dehydratase: acnA (PPZ50_16460). Then: Isocitrate <=> cis-Aconitate + H2O (R01900, EC 4.2.1.3). Catalysed by aconitate hydratase A / 2-methylisocitrate dehydratase: acnA. Alternatively: Citrate <=> Isocitrate (R01324, EC 4.2.1.3). Catalysed by aconitate hydratase A / 2-methylisocitrate dehydratase: acnA.
Step 3: Isocitrate => 2-Oxoglutarate. Isocitrate + NADP+ <=> Oxalosuccinate + NADPH + H+ (R01899, EC 1.1.1.42). Catalysed by isocitrate dehydrogenase: PPZ50_11445. Then: Oxalosuccinate <=> 2-Oxoglutarate + CO2 (R00268, EC 1.1.1.42). Catalysed by isocitrate dehydrogenase: PPZ50_11445. Alternatively: Isocitrate + NADP+ <=> 2-Oxoglutarate + CO2 + NADPH + H+ (R00267, EC 1.1.1.42). Catalysed by isocitrate dehydrogenase: PPZ50_11445.

## Pyruvate oxidation, pyruvate => acetyl-CoA (module M00307, complete in this genome)
Step 1: Pyruvate + Thiamin diphosphate => 2-(alpha-Hydroxyethyl)thiamine diphosphate. Pyruvate + Thiamin diphosphate <=> 2-(alpha-Hydroxyethyl)thiamine diphosphate + CO2 (R00014, EC 1.2.4.1). Catalysed by pyruvate dehydrogenase E1 component subunit alpha: pdhA (PPZ50_09620); pyruvate dehydrogenase E1 component subunit beta: PPZ50_09625.
Step 2: 2-(alpha-Hydroxyethyl)thiamine diphosphate + Enzyme N6-(lipoyl)lysine <=> [Dihydrolipoyllysine-residue acetyltransferase] S-acetyldihydrolipoyllysine + Thiamin diphosphate (R03270, EC 1.2.4.1). Catalysed by pyruvate dehydrogenase E1 component subunit alpha: pdhA; pyruvate dehydrogenase E1 component subunit beta: PPZ50_09625.
Step 3: [Dihydrolipoyllysine-residue acetyltransferase] S-acetyldihydrolipoyllysine <=> Acetyl-CoA + Enzyme N6-(dihydrolipoyl)lysine. Acetyl-CoA + Enzyme N6-(dihydrolipoyl)lysine <=> CoA + [Dihydrolipoyllysine-residue acetyltransferase] S-acetyldihydrolipoyllysine (R02569, EC 2.3.1.12). Catalysed by pyruvate dehydrogenase E2 component (dihydrolipoyllysine-residue acetyltransferase): PPZ50_13345.
- Alternative to steps 1-3: Pyruvate => Acetyl-CoA. Pyruvate + CoA + NAD+ <=> Acetyl-CoA + CO2 + NADH + H+ (R00209, EC 1.2.1.104). Catalysed by pyruvate dehydrogenase E1 component subunit alpha: pdhA; pyruvate dehydrogenase E1 component subunit beta: PPZ50_09625; dihydrolipoyl dehydrogenase: lpdA (PPZ50_13330), lpdA (PPZ50_01460); pyruvate dehydrogenase E2 component (dihydrolipoyllysine-residue acetyltransferase): PPZ50_13345.
Step 4: Enzyme N6-(dihydrolipoyl)lysine <=> Enzyme N6-(lipoyl)lysine. Enzyme N6-(dihydrolipoyl)lysine + NAD+ <=> Enzyme N6-(lipoyl)lysine + NADH + H+ (R07618, EC 1.8.1.4). Catalysed by dihydrolipoyl dehydrogenase: lpdA.

## Citrate cycle (TCA cycle, Krebs cycle) (module M00009, partly present)
Step 1: Acetyl-CoA + Oxaloacetate <=> Citrate. Reaction R00351 (PPZ50_13205), as in step 1 of module M00010.
Step 2: Citrate <=> Isocitrate. Reaction R01325 (acnA), as in step 2 of module M00010. Then: Reaction R01900 (acnA), as in step 2 of module M00010. Alternatively: Reaction R01324 (acnA), as in step 2 of module M00010.
Step 3: Isocitrate => 2-Oxoglutarate. Reaction R01899 (PPZ50_11445), as in step 3 of module M00010. Then: Reaction R00268 (PPZ50_11445), as in step 3 of module M00010. Alternatively: Reaction R00267 (PPZ50_11445), as in step 3 of module M00010.
Step 4: 2-Oxoglutarate + Enzyme N6-(lipoyl)lysine => [Dihydrolipoyllysine-residue succinyltransferase] S-succinyldihydrolipoyllysine. 2-Oxoglutarate + Thiamin diphosphate <=> 3-Carboxy-1-hydroxypropyl-ThPP + CO2 (R00621, EC 1.2.4.2). Catalysed by 2-oxoglutarate dehydrogenase E1 component: PPZ50_01445. Then: 3-Carboxy-1-hydroxypropyl-ThPP + Enzyme N6-(lipoyl)lysine <=> [Dihydrolipoyllysine-residue succinyltransferase] S-succinyldihydrolipoyllysine + Thiamin diphosphate (R03316, EC 1.2.4.2). Catalysed by 2-oxoglutarate dehydrogenase E1 component: PPZ50_01445. Alternatively: 2-Oxoglutarate + Enzyme N6-(lipoyl)lysine <=> [Dihydrolipoyllysine-residue succinyltransferase] S-succinyldihydrolipoyllysine + CO2 (R01700, EC 1.2.4.2). Catalysed by 2-oxoglutarate dehydrogenase E1 component: PPZ50_01445.
Step 5: [Dihydrolipoyllysine-residue succinyltransferase] S-succinyldihydrolipoyllysine <=> Succinyl-CoA + Enzyme N6-(dihydrolipoyl)lysine. Succinyl-CoA + Enzyme N6-(dihydrolipoyl)lysine <=> CoA + [Dihydrolipoyllysine-residue succinyltransferase] S-succinyldihydrolipoyllysine (R02570, EC 2.3.1.61). Catalysed by 2-oxoglutarate dehydrogenase E2 component (dihydrolipoamide succinyltransferase): odhB (PPZ50_01450).
Step 6: Enzyme N6-(dihydrolipoyl)lysine <=> Enzyme N6-(lipoyl)lysine. Reaction R07618 (lpdA), as in step 4 of module M00307.
Step 7: Succinyl-CoA <=> Succinate. ATP + Succinate + CoA <=> ADP + Orthophosphate + Succinyl-CoA (R00405, EC 6.2.1.5). Catalysed by succinyl-CoA synthetase alpha subunit: sucD (PPZ50_01440); succinyl-CoA synthetase beta subunit: sucC (PPZ50_01750).
Step 8: Succinate <=> Fumarate. Quinone + Succinate <=> Hydroquinone + Fumarate (R02164, EC 1.3.5.1). Catalysed by succinate dehydrogenase flavoprotein subunit: sdhA (PPZ50_00165); succinate dehydrogenase iron-sulfur subunit: PPZ50_00230; succinate dehydrogenase membrane anchor subunit: sdhD (PPZ50_00170).
Step 9: Fumarate <=> (S)-Malate. (S)-Malate <=> Fumarate + H2O (R01082, EC 4.2.1.2). Catalysed by fumarate hydratase, class I: PPZ50_15600; fumarate hydratase, class II: fumC (PPZ50_16355).
Step 10: (S)-Malate => Oxaloacetate. (S)-Malate + NAD+ <=> Oxaloacetate + NADH + H+ (R00342, EC 1.1.1.37). Catalysed by malate dehydrogenase: mdh (PPZ50_01430). Alternatively: (S)-Malate + Quinone <=> Oxaloacetate + Hydroquinone (R00361, EC 1.1.5.4). Catalysed by malate dehydrogenase (quinone): mqo (PPZ50_18045).

## Further reactions
- Oxaloacetate => Phosphoenolpyruvate. ATP + Oxaloacetate <=> ADP + Phosphoenolpyruvate + CO2 (R00341, EC 4.1.1.49). Catalysed by phosphoenolpyruvate carboxykinase (ATP): PPZ50_14875.

## Modules complete in this genome
- Citrate cycle, first carbon oxidation, oxaloacetate => 2-oxoglutarate (M00010)
- Gluconeogenesis, oxaloacetate => fructose-6P (M00003)
- Pyruvate oxidation, pyruvate => acetyl-CoA (M00307)
